A KEGG organism pathway
Organism: Harpia harpyja (harpy eagle) (Eukaryotes > Animals > Birds > Accipitriformes)
Derived from the reference map by orthology, which does not show that the pathway is active here.
Only part of this genome's gene assignments is listed here.

Reaction sequence 1
(1) Propanoyl-CoA => (S)-Methylmalonyl-CoA. ATP + Propanoyl-CoA + HCO3- <=> ADP + Orthophosphate + (S)-Methylmalonyl-CoA (R01859, EC 6.4.1.3). Catalysed by propionyl-CoA carboxylase alpha subunit: PCCA (128141136); propionyl-CoA carboxylase beta subunit: PCCB (128149145).
(2) (S)-Methylmalonyl-CoA => (R)-Methylmalonyl-CoA. (R)-Methylmalonyl-CoA <=> (S)-Methylmalonyl-CoA (R02765, EC 5.1.99.1). Catalysed by methylmalonyl-CoA/ethylmalonyl-CoA epimerase: MCEE (128150775).
(3) (R)-Methylmalonyl-CoA <=> Succinyl-CoA (R00833, EC 5.4.99.2). Catalysed by methylmalonyl-CoA mutase: MMUT (128151788).

Reaction sequence 2 (genes listed for only part of it)
(1) D-Ribulose 1,5-bisphosphate => 2-Phosphoglycolate + 3-Phospho-D-glycerate. Reaction R03140.
(2) 2-Phosphoglycolate => Glycolate. 2-Phosphoglycolate + H2O <=> Glycolate + Orthophosphate (R01334, EC 3.1.3.18). Catalysed by phosphoglycolate phosphatase: PGP (128134544).
(3) Glycolate + Oxygen <=> Glyoxylate + Hydrogen peroxide (R00475, EC 1.1.3.15). Catalysed by (S)-2-hydroxy-acid oxidase: HAO1 (128140404), HAO2 (128145230).
(4) Hydrogen peroxide => Oxygen. 2 Hydrogen peroxide <=> Oxygen + 2 H2O (R00009, EC 1.11.1.6). Catalysed by catalase: CAT (128152954).
(5) From the product of step 3: Glyoxylate + L-Glutamate => 2-Oxoglutarate + Glycine. Glycine + 2-Oxoglutarate <=> Glyoxylate + L-Glutamate (R00372, EC 2.6.1.44). Catalysed by alanine-glyoxylate transaminase / (R)-3-amino-2-methylpropionate-pyruvate transaminase: AGXT2 (128136495); alanine-glyoxylate transaminase / serine-glyoxylate transaminase / serine-pyruvate transaminase: AGXT (128149090).
- Alternative to step 5: Glyoxylate => Glycine. L-Alanine + Glyoxylate <=> Pyruvate + Glycine (R00369, EC 2.6.1.44). Catalysed by alanine-glyoxylate transaminase / (R)-3-amino-2-methylpropionate-pyruvate transaminase: AGXT2; alanine-glyoxylate transaminase / serine-glyoxylate transaminase / serine-pyruvate transaminase: AGXT.
(6) Glycine => L-Serine. 5,10-Methylenetetrahydrofolate + Glycine + H2O <=> Tetrahydrofolate + L-Serine (R00945, EC 2.1.2.1). Catalysed by glycine hydroxymethyltransferase: SHMT1 (128134642), SHMT2 (128151994).
(7) L-Serine + Glyoxylate <=> Hydroxypyruvate + Glycine (R00588, EC 2.6.1.45). Catalysed by alanine-glyoxylate transaminase / serine-glyoxylate transaminase / serine-pyruvate transaminase: AGXT.
(8) Hydroxypyruvate => D-Glycerate. D-Glycerate + NAD+ <=> Hydroxypyruvate + NADH + H+ (R01388, EC 1.1.1.81). Catalysed by glyoxylate/hydroxypyruvate reductase: GRHPR (128137514). Alternatively: D-Glycerate + NADP+ <=> Hydroxypyruvate + NADPH + H+ (R01392, EC 1.1.1.79, 1.1.1.81). Catalysed by glyoxylate/hydroxypyruvate reductase: GRHPR.
(9) D-Glycerate => 3-Phospho-D-glycerate. Reaction R01514.
(10) From the product of step 7: Glycine => Ammonia. Glycine + Tetrahydrofolate + NAD+ <=> 5,10-Methylenetetrahydrofolate + Ammonia + CO2 + NADH + H+ (R01221, EC 1.4.1.27). Catalysed by glycine cleavage system P protein (glycine dehydrogenase): GLDC (128137731); dihydrolipoyl dehydrogenase: DLD (128142711); glycine cleavage system T protein (aminomethyltransferase): AMT (128137518); glycine cleavage system H protein: GCSH (128145736).

Reaction sequence 3 (genes listed for only part of it)
(1) Acetyl-CoA + Oxaloacetate <=> Citrate. Citrate + CoA <=> Acetyl-CoA + H2O + Oxaloacetate (R00351, EC 2.3.3.1). Catalysed by citrate synthase: CS (128152109).
(2) Citrate <=> cis-Aconitate. Citrate <=> cis-Aconitate + H2O (R01325, EC 4.2.1.3). Catalysed by aconitate hydratase: ACO1 (128136511), ACO2 (128143613).
(3) cis-Aconitate <=> Isocitrate. Isocitrate <=> cis-Aconitate + H2O (R01900, EC 4.2.1.3). Catalysed by aconitate hydratase: ACO1, ACO2.
(4) Isocitrate => Glyoxylate. Reaction R00479.
(5) Acetyl-CoA + Glyoxylate => (S)-Malate. Reaction R00472 or R00473 then R10612.
(6) (S)-Malate <=> Oxaloacetate. (S)-Malate + NAD+ <=> Oxaloacetate + NADH + H+ (R00342, EC 1.1.1.37). Catalysed by malate dehydrogenase: MDH1 (128140472); malate dehydrogenase: MDH2 (128149259).

Further reactions
- Acetyl-CoA => Acetoacetyl-CoA. 2 Acetyl-CoA <=> CoA + Acetoacetyl-CoA (R00238, EC 2.3.1.9). Catalysed by acetyl-CoA C-acetyltransferase: ACAT2 (128140648), ACAT1 (128153252).
- (2S)-Ethylmalonyl-CoA <=> (2R)-Ethylmalonyl-CoA (R09979, EC 5.1.99.1). Catalysed by methylmalonyl-CoA/ethylmalonyl-CoA epimerase: MCEE.
- Glycolate <=> Glyoxylate. Glycolate + NADP+ <=> Glyoxylate + NADPH + H+ (R00465, EC 1.1.1.79). Catalysed by glyoxylate/hydroxypyruvate reductase: GRHPR.
- L-Glutamate => L-Glutamine. ATP + L-Glutamate + Ammonia <=> ADP + Orthophosphate + L-Glutamine (R00253, EC 6.3.1.2). Catalysed by glutamine synthetase: GLUL (128147870), 128154637.
- Hydroxypyruvate <=> 2-Hydroxy-3-oxopropanoate (R01394, EC 5.3.1.22). Catalysed by hydroxypyruvate isomerase: HYI (128148589).
- D-Glycerate => 2-Phospho-D-glycerate. D-Glycerate + ATP <=> 2-Phospho-D-glycerate + ADP (R08572, EC 2.7.1.165). Catalysed by glycerate 2-kinase: GLYCTK (128137018).
- Acetate => Acetyl-CoA. ATP + Acetate + CoA <=> AMP + Diphosphate + Acetyl-CoA (R00235, EC 6.2.1.1). Catalysed by acetyl-CoA synthetase: 128139790, ACSS2 (128143045), ACSS1 (128150511).
- 4-Hydroxy-2-oxoglutarate <=> Pyruvate + Glyoxylate (R00470, EC 4.1.3.16). Catalysed by 4-hydroxy-2-oxoglutarate aldolase: HOGA1 (128147450).
- N-Formylderivatives => Formate. L-Formylkynurenine + H2O <=> Formate + L-Kynurenine (R01959, EC 3.5.1.9). Catalysed by arylformamidase: AFMID (128151411).

Name of this pathway: Glyoxylate and dicarboxylate metabolism - Harpia harpyja (harpy eagle)
KEGG pathway hhar00630
Class: Metabolism > Carbohydrate metabolism

Modules complete in this genome
- Propanoyl-CoA metabolism, propanoyl-CoA => succinyl-CoA (M00741)
- Glycine cleavage system (M00621)
